Pathway: Amino sugar and nucleotide sugar metabolism - Halothiobacillus neapolitanus
KEGG pathway hna00520
Organism: Halothiobacillus neapolitanus (Prokaryotes > Bacteria > other Gammaproteobacteria > Halothiobacillus)
Derived from the reference map by orthology, which does not show that the pathway is active here.
Class: Metabolism > Glycan biosynthesis and metabolism

UDP-MurNAc biosynthesis, Fru-6P => UDP-MurNAc (module M00995, complete in this genome):
1. D-Fructose 6-phosphate => D-Glucosamine 6-phosphate. L-Glutamine + D-Fructose 6-phosphate <=> L-Glutamate + D-Glucosamine 6-phosphate (R00768, EC 2.6.1.16). Catalysed by glutamine---fructose-6-phosphate transaminase (isomerizing): Hneap_1238.
2. D-Glucosamine 6-phosphate <=> alpha-D-Glucosamine 1-phosphate. alpha-D-Glucosamine 1-phosphate <=> D-Glucosamine 6-phosphate (R02060, EC 5.4.2.10). Catalysed by phosphoglucosamine mutase: Hneap_1967.
3. alpha-D-Glucosamine 1-phosphate => N-Acetyl-alpha-D-glucosamine 1-phosphate. Acetyl-CoA + alpha-D-Glucosamine 1-phosphate <=> CoA + N-Acetyl-alpha-D-glucosamine 1-phosphate (R05332, EC 2.3.1.157). Catalysed by bifunctional UDP-N-acetylglucosamine pyrophosphorylase / glucosamine-1-phosphate N-acetyltransferase: Hneap_2323.
4. N-Acetyl-alpha-D-glucosamine 1-phosphate => UDP-N-acetyl-alpha-D-glucosamine. UTP + N-Acetyl-alpha-D-glucosamine 1-phosphate <=> Diphosphate + UDP-N-acetyl-alpha-D-glucosamine (R00416, EC 2.7.7.23). Catalysed by bifunctional UDP-N-acetylglucosamine pyrophosphorylase / glucosamine-1-phosphate N-acetyltransferase: Hneap_2323.
5. UDP-N-acetyl-alpha-D-glucosamine => UDP-N-acetyl-3-(1-carboxyvinyl)-D-glucosamine. Phosphoenolpyruvate + UDP-N-acetyl-alpha-D-glucosamine <=> UDP-N-acetyl-3-(1-carboxyvinyl)-D-glucosamine + Orthophosphate (R00660, EC 2.5.1.7). Catalysed by UDP-N-acetylglucosamine 1-carboxyvinyltransferase: Hneap_0765.
6. UDP-N-acetyl-3-(1-carboxyvinyl)-D-glucosamine => UDP-N-acetylmuramate. UDP-N-acetylmuramate + NAD+ <=> UDP-N-acetyl-3-(1-carboxyvinyl)-D-glucosamine + NADH + H+ (R03191, EC 1.3.1.98). Catalysed by UDP-N-acetylmuramate dehydrogenase: Hneap_1055. Alternatively: UDP-N-acetylmuramate + NADP+ <=> UDP-N-acetyl-3-(1-carboxyvinyl)-D-glucosamine + NADPH + H+ (R03192, EC 1.3.1.98). Catalysed by UDP-N-acetylmuramate dehydrogenase: Hneap_1055.

UDP-MurNAc biosynthesis, anhMurNAc => UDP-MurNAc (module M00996, complete in this genome):
1. 1,6-Anhydro-N-acetyl-beta-muramate => N-Acetylmuramic acid 6-phosphate. ATP + 1,6-Anhydro-N-acetyl-beta-muramate + H2O <=> ADP + N-Acetylmuramic acid 6-phosphate (R12755, EC 2.7.1.170). Catalysed by anhydro-N-acetylmuramic acid kinase: Hneap_2140.
2. N-Acetylmuramic acid 6-phosphate => N-Acetylmuramate. N-Acetylmuramic acid 6-phosphate + H2O <=> N-Acetylmuramate + Orthophosphate (R11785, EC 3.1.3.105). Catalysed by N-acetyl-D-muramate 6-phosphate phosphatase: Hneap_1348.
3. N-Acetylmuramate => N-Acetylmuramic acid alpha-1-phosphate. N-Acetylmuramate + ATP <=> N-Acetylmuramic acid alpha-1-phosphate + ADP (R11024, EC 2.7.1.221). Catalysed by N-acetylmuramate 1-kinase: Hneap_0296.
4. N-Acetylmuramic acid alpha-1-phosphate => UDP-N-acetylmuramate. N-Acetylmuramic acid alpha-1-phosphate + UTP <=> UDP-N-acetylmuramate + Diphosphate (R11025, EC 2.7.7.99). Catalysed by N-acetyl-alpha-D-muramate 1-phosphate uridylyltransferase: Hneap_0497.

UDP-Glc biosynthesis, Glc => UDP-Glc (module M00549, complete in this genome):
1. alpha-D-Glucose => alpha-D-Glucose 6-phosphate. ATP + alpha-D-Glucose <=> ADP + alpha-D-Glucose 6-phosphate (R01786, EC 2.7.1.2). Catalysed by glucokinase: Hneap_1241.
2. alpha-D-Glucose 6-phosphate <=> D-Glucose 1-phosphate. D-Glucose 1-phosphate <=> alpha-D-Glucose 6-phosphate (R00959, EC 5.4.2.2). Catalysed by phosphoglucomutase: Hneap_1298; phosphomannomutase / phosphoglucomutase: Hneap_0489.
3. D-Glucose 1-phosphate <=> UDP-glucose. UTP + D-Glucose 1-phosphate <=> Diphosphate + UDP-glucose (R00289, EC 2.7.7.9). Catalysed by UTP--glucose-1-phosphate uridylyltransferase: Hneap_0735.

GDP-D-Rha4N biosynthesis, Fru-6P => GDP-D-Rha4N (module M01006, complete in this genome):
1. D-Fructose 6-phosphate <=> D-Mannose 6-phosphate. D-Mannose 6-phosphate <=> D-Fructose 6-phosphate (R00772, EC 5.3.1.8). Catalysed by mannose-1-phosphate guanylyltransferase / mannose-6-phosphate isomerase: Hneap_0488.
2. D-Mannose 6-phosphate <=> D-Mannose 1-phosphate (R01818, EC 5.4.2.8). Catalysed by phosphomannomutase / phosphoglucomutase: Hneap_0489.
3. D-Mannose 1-phosphate <=> GDP-mannose. GTP + D-Mannose 1-phosphate <=> Diphosphate + GDP-mannose (R00885, EC 2.7.7.13). Catalysed by mannose-1-phosphate guanylyltransferase / mannose-6-phosphate isomerase: Hneap_0488.
4. GDP-mannose => GDP-4-dehydro-6-deoxy-D-mannose. GDP-mannose <=> GDP-4-dehydro-6-deoxy-D-mannose + H2O (R00888, EC 4.2.1.47). Catalysed by GDPmannose 4,6-dehydratase: Hneap_0492.
5. GDP-4-dehydro-6-deoxy-D-mannose => GDP-4-amino-4,6-dideoxy-alpha-D-mannose. GDP-4-amino-4,6-dideoxy-alpha-D-mannose + 2-Oxoglutarate <=> GDP-4-dehydro-6-deoxy-D-mannose + L-Glutamate (R10460, EC 2.6.1.102). Catalysed by perosamine synthetase: Hneap_0629.

UDP-GlcA/GalA biosynthesis, UDP-Glc => UDP-GlcA => UDP-GalA (module M00999, complete in this genome):
1. UDP-glucose => UDP-glucuronate. UDP-glucose + H2O + 2 NAD+ <=> UDP-glucuronate + 2 NADH + 2 H+ (R00286, EC 1.1.1.22). Catalysed by UDPglucose 6-dehydrogenase: Hneap_1236.
2. UDP-glucuronate <=> UDP-D-galacturonate (R01385, EC 5.1.3.6). Catalysed by UDP-glucuronate 4-epimerase: Hneap_1011.

Further reactions:
  UDP-glucose <=> UDP-alpha-D-galactose (R00291, EC 5.1.3.2). Catalysed by UDP-glucose 4-epimerase: Hneap_1089.
  UDP-N-acetyl-alpha-D-glucosamine <=> UDP-N-acetyl-D-mannosamine (R00420, EC 5.1.3.14). Catalysed by UDP-N-acetylglucosamine 2-epimerase (non-hydrolysing): Hneap_0630.
  N-Acetyl-D-glucosamine => N-Acetyl-alpha-D-glucosamine 1-phosphate. N-Acetyl-D-glucosamine + ATP <=> N-Acetyl-alpha-D-glucosamine 1-phosphate + ADP (R08968, EC 2.7.1.162, 2.7.1.-). Catalysed by N-acetylmuramate 1-kinase: Hneap_0296.
  Chitobiose => N-Acetyl-D-glucosamine. Chitobiose + H2O <=> 2 N-Acetyl-D-glucosamine (R00022, EC 3.2.1.52). Catalysed by beta-N-acetylhexosaminidase: Hneap_1398.
  alpha-D-Glucose 6-phosphate <=> beta-D-Fructose 6-phosphate (R02740, EC 5.3.1.9). Catalysed by glucose-6-phosphate isomerase: Hneap_0995.
  alpha-D-Glucose 6-phosphate <=> D-Fructose 6-phosphate (R13199, EC 5.3.1.9). Catalysed by glucose-6-phosphate isomerase: Hneap_0995.
  D-Glucose 1-phosphate <=> ADP-glucose. ATP + D-Glucose 1-phosphate <=> Diphosphate + ADP-glucose (R00948, EC 2.7.7.27). Catalysed by glucose-1-phosphate adenylyltransferase: Hneap_0776.
  D-Mannose => D-Mannose 6-phosphate. Protein N(pi)-phospho-L-histidine + D-Mannose <=> Protein histidine + D-Mannose 6-phosphate (R02630, EC 2.7.1.191). Catalysed by mannose PTS system EIIA component: Hneap_0745.
  D-Fructose => D-Fructose 6-phosphate. ATP + D-Fructose <=> ADP + D-Fructose 6-phosphate (R00760, EC 2.7.1.4). Catalysed by fructokinase: Hneap_0426.

Other genes on the map:
  Hneap_0232: nucleotide sugar dehydrogenase [K02474; EC 1.1.1.136, 1.1.1.-]
  Hneap_0634: N-acylneuraminate cytidylyltransferase [K18431; EC 2.7.7.82]
  Hneap_0493: NAD-dependent epimerase/dehydratase [K22252; EC 1.1.1.135]

Modules complete in this genome:
  UDP-Glc biosynthesis, Glc => UDP-Glc (M00549)
  UDP-GlcNAc biosynthesis, prokaryotes, Fru-6P => UDP-GlcNAc (M00909)
  UDP-MurNAc biosynthesis, Fru-6P => UDP-MurNAc (M00995)
  UDP-GlcA/GalA biosynthesis, UDP-Glc => UDP-GlcA => UDP-GalA (M00999)
  GDP-D-Rha4N biosynthesis, Fru-6P => GDP-D-Rha4N (M01006)
  UDP-MurNAc biosynthesis, anhMurNAc => UDP-MurNAc (M00996)
  GDP-Man biosynthesis, Fru-6P => GDP-Man (M01000)
